AGORA2 Eggerthella lenta RC46F, a genome-scale metabolic model of Eggerthella lenta RC46F: subsystems with one or two reactions

1. 2-Isopentenyl-diphosphate:ATP delta2-isopentenyltransferase
   ATP + Dimethylallyl diphosphate + proton <-> Isopentenyladenosine-5-triphosphate + Diphosphate  (cytosol)
   Genes: Eggerthella_lenta_RC46F.CDS.1264 or Eggerthella_lenta_RC46F.CDS.1264_CDS
2. 2-Isopentenyl-diphosphate:ADP delta2-isopentenyltransferase
   ADP + Dimethylallyl diphosphate + proton <-> Isopnetenyladenosine-5-diphosphate + Diphosphate  (cytosol)
   Genes: Eggerthella_lenta_RC46F.CDS.1264_CDS or Eggerthella_lenta_RC46F.CDS.1264
Subsystem: Zeatin biosynthesis

1. 3-Hydroxypropionyl-CoA hydro-lyase
   3-hydroxypropanoyl-CoA(4-) <-> Water + acryloyl-CoA(4-)  (cytosol)
   Genes: Eggerthella_lenta_RC46F.CDS.837_CDS or Eggerthella_lenta_RC46F.CDS.1248 or Eggerthella_lenta_RC46F.CDS.868_CDS or Eggerthella_lenta_RC46F.CDS.837 or Eggerthella_lenta_RC46F.CDS.868 or Eggerthella_lenta_RC46F.CDS.1248_CDS
Subsystem: Carbon fixation pathways in prokaryotes

1. UDP-apiose:apigenin 7-O-beta-D-glucoside 2-O-beta-D-apiofuranosyltransferase
   Apigenin 7-O-beta-D-glucoside + UDP-apiose <-> Apigenin 7-O-[beta-D-apiosyl-(1->2)-beta-D-glucoside] + proton + UDP  (cytosol)
   Genes: Eggerthella_lenta_RC46F.CDS.1076_CDS or Eggerthella_lenta_RC46F.CDS.1076
Subsystem: Plant polysaccharide degradation

1. acyl-CoA dehydrogenase (butanoyl-CoA), EC 1.3.8.1
   crotonoyl-CoA(4-) + proton + Nicotinamide adenine dinucleotide - reduced <-> Butanoyl-CoA + Nicotinamide adenine dinucleotide  (cytosol)
   Genes: Eggerthella_lenta_RC46F.CDS.829_CDS or Eggerthella_lenta_RC46F.CDS.829 or Eggerthella_lenta_RC46F.CDS.853_CDS or Eggerthella_lenta_RC46F.CDS.853
Subsystem: Butanoate metabolism

1. Aryl dialkyl phosphate hydrolase
   Aryl dialkyl phosphate + Water <-> Dialkyl phosphate + proton + Phenol  (cytosol)
   Genes: Eggerthella_lenta_RC46F.CDS.2212_CDS or Eggerthella_lenta_RC46F.CDS.2212
2. Acylamide aminohydrolase, EC 3.5.1.4
   Benzamide + Water -> benzoate + Ammonium  (cytosol)
   Genes: Eggerthella_lenta_RC46F.CDS.748 or Eggerthella_lenta_RC46F.CDS.748_CDS
Subsystem: Aminobenzoate degradation

1. 2 aminoethylphosphonate pyruvate transaminase, EC 2.6.1.37
   (2-Aminoethyl)phosphonate + Pyruvate -> L-alanine + Phosphonoacetaldehyde  (cytosol)
   Genes: Eggerthella_lenta_RC46F.CDS.2213 or Eggerthella_lenta_RC46F.CDS.2213_CDS
Subsystem: Phosphonate and phosphinate metabolism

1. Sepiapterin aminohydrolase
   Water + proton + Sepiapterin <-> Ammonium + Xanthopterin-B2  (cytosol)
   Genes: Eggerthella_lenta_RC46F.CDS.2587 or Eggerthella_lenta_RC46F.CDS.2587_CDS
2. GTP Cyclohydrolase I, EC 3.5.4.16
   GTP + Water -> 7,8-dihydroneopterin 3-triphosphate(4-) + Formate + proton  (cytosol)
   Genes: Eggerthella_lenta_RC46F.CDS.2986 or Eggerthella_lenta_RC46F.CDS.2986_CDS
Subsystem: Tetrahydrobiopterin metabolism

1. beta-D-Galactosyl-1,4-beta-D-glucosylceramide galactohydrolase
   beta-D-Galactosyl-1,4-beta-D-glucosylceramide + Water <-> D-Galactose + D-glucosyl-N-acylsphingosine  (cytosol)
   Genes: Eggerthella_lenta_RC46F.CDS.2078 or Eggerthella_lenta_RC46F.CDS.2078_CDS
2. beta-D-Galactosyl-1,4-beta-D-glucosylceramide galactohydrolase
   beta-D-Galactosyl-1,4-beta-D-glucosylceramide + Water <-> beta D-Galactose + D-glucosyl-N-acylsphingosine  (cytosol)
   Genes: Eggerthella_lenta_RC46F.CDS.2078_CDS or Eggerthella_lenta_RC46F.CDS.2078
Subsystem: Sphingolipid metabolism

1. biotin-carboxyl-carrier-protein:carbon-dioxide ligase (ADP-forming)
   Holocarboxylase (biotin covalent bound to Lys residue of apoC) + ATP + Bicarbonate -> ADP + Carboxybiotin-carboxyl-carrier protein + proton + hydrogenphosphate  (cytosol)
   Genes: (Eggerthella_lenta_RC46F.CDS.231_CDS or Eggerthella_lenta_RC46F.CDS.231 or Eggerthella_lenta_RC46F.CDS.2186_CDS or Eggerthella_lenta_RC46F.CDS.2186) and unknown gene and (Eggerthella_lenta_RC46F.CDS.3072_CDS or Eggerthella_lenta_RC46F.CDS.3072) and (Eggerthella_lenta_RC46F.CDS.2185_CDS or Eggerthella_lenta_RC46F.CDS.2185)
Subsystem: Biotin metabolism

1. biuret amidohydrolase
   Biuret + Water <-> Allophanate + Ammonium  (cytosol)
   Genes: Eggerthella_lenta_RC46F.CDS.1185_CDS or Eggerthella_lenta_RC46F.CDS.1193_CDS or Eggerthella_lenta_RC46F.CDS.1185 or Eggerthella_lenta_RC46F.CDS.964 or Eggerthella_lenta_RC46F.CDS.964_CDS or Eggerthella_lenta_RC46F.CDS.1193
2. Biuret amidohydrolase
   Biuret + Water + proton <-> Carbon dioxide + Ammonium + Urea  (cytosol)
   Genes: Eggerthella_lenta_RC46F.CDS.1193 or Eggerthella_lenta_RC46F.CDS.1185_CDS or Eggerthella_lenta_RC46F.CDS.1193_CDS or Eggerthella_lenta_RC46F.CDS.964 or Eggerthella_lenta_RC46F.CDS.964_CDS or Eggerthella_lenta_RC46F.CDS.1185
Subsystem: Atrazine degradation

1. 4-carboxymuconolactone decarboxylase, EC 4.1.1.44
   2-Carboxy-2,5-dihydro-5-oxofuran-2-acetate + proton -> 5-Oxo-4,5-dihydrofuran-2-acetate + Carbon dioxide  (cytosol)
   Genes: Eggerthella_lenta_RC46F.CDS.372_CDS or Eggerthella_lenta_RC46F.CDS.372 or Eggerthella_lenta_RC46F.CDS.2191_CDS or Eggerthella_lenta_RC46F.CDS.2191
Subsystem: Benzoate degradation

1. (2E,6E)-farnesyl-diphosphate diphosphate-lyase(alpha-farnesene-forming)
   Farnesyl diphosphate <-> alpha-Farnesene + Diphosphate  (cytosol)
   Genes: Eggerthella_lenta_RC46F.CDS.241 or Eggerthella_lenta_RC46F.CDS.241_CDS
Subsystem: Squalene and cholesterol synthesis

1. D-Galactosyl-N-acetyl-D-galactosaminyl-(N-acetylneuraminyl)-D- galactosyl-D-glucosylceramide galactohydrolase
   ganglioside GM1 + Water <-> N-Acetyl-D-galactosaminyl-1,4-beta-N-acetylneuraminyl-2,3-alpha-D- galactosyl-1,4-beta-D-glucosylceramide + D-Galactose  (cytosol)
   Genes: Eggerthella_lenta_RC46F.CDS.2078_CDS or Eggerthella_lenta_RC46F.CDS.2078
Subsystem: N-glycan degradation

1. galactarate dehydratase, EC 4.2.1.42
   D-Galactarate -> 5-Dehydro-4-deoxy-D-glucarate + Water  (cytosol)
   Genes: Eggerthella_lenta_RC46F.CDS.1384_CDS or Eggerthella_lenta_RC46F.CDS.1384
Subsystem: Ascorbate and aldarate metabolism

1. glutamyl-tRNA reductase, EC 1.2.1.70
   L-Glutamyl-tRNA(Glu) + proton + Nicotinamide adenine dinucleotide phosphate - reduced -> L-Glutamate 1-semialdehyde + Nicotinamide adenine dinucleotide phosphate + tRNA (Glu)  (cytosol)
   Genes: Eggerthella_lenta_RC46F.CDS.1687 or Eggerthella_lenta_RC46F.CDS.1687_CDS
2. Glutamyl-tRNA synthetase, EC 6.1.1.17
   ATP + L-glutamate + tRNA (Glu) -> AMP + L-Glutamyl-tRNA(Glu) + Diphosphate  (cytosol)
   Genes: Eggerthella_lenta_RC46F.CDS.347 or Eggerthella_lenta_RC46F.CDS.347_CDS
Subsystem: tRNA Charging

1. geranial:NAD+ oxidoreductase
   Water + Nicotinamide adenine dinucleotide + trans-Citral <-> Geranic acid + 2 proton + Nicotinamide adenine dinucleotide - reduced  (cytosol)
   Genes: Eggerthella_lenta_RC46F.CDS.2949_CDS or Eggerthella_lenta_RC46F.CDS.2949
Subsystem: Geraniol degradation

1. NADH:hydroxylamine oxidoreductase
   Water + Nicotinamide adenine dinucleotide + Ammonium <-> 2 proton + Hydroxylamine + Nicotinamide adenine dinucleotide - reduced  (cytosol)
   Genes: Eggerthella_lenta_RC46F.CDS.2143 or Eggerthella_lenta_RC46F.CDS.2143_CDS
Subsystem: Nitrogen metabolism

1. Beta-Galactosidase, EC 3.2.1.23
   gibberellin A1(1-) + Water -> GA2 + D-Galactose  (cytosol)
   Genes: Eggerthella_lenta_RC46F.CDS.2078_CDS or Eggerthella_lenta_RC46F.CDS.2078
Subsystem: Glycosphingolipid metabolism

1. Glutathione Peroxidase, EC 1.11.1.9
   5(S)-HPETE(1-) + 2 Reduced glutathione -> 5(S)-HETE + Oxidized glutathione + Water  (cytosol)
   Genes: Eggerthella_lenta_RC46F.CDS.3079_CDS or Eggerthella_lenta_RC46F.CDS.3079
Subsystem: Arachidonic acid metabolism

1. (3E)-4-(2-hydroxyphenyl)-2-oxobut-3-enoate hydro-lyase
   Pyruvate + Salicylaldehyde <-> Water + trans-O-Hydroxybenzylidenepyruvate  (cytosol)
   Genes: Eggerthella_lenta_RC46F.CDS.1608 or Eggerthella_lenta_RC46F.CDS.1608_CDS
Subsystem: Naphthalene degradation

1. 3-deoxy-manno-octulosonate cytidylyltransferase, EC 2.7.7.38
   CTP + 3-Deoxy-D-manno-2-octulosonate -> CMP-3-deoxy-D-manno-octulosonate + Diphosphate  (cytosol)
   Genes: Eggerthella_lenta_RC46F.CDS.161 or Eggerthella_lenta_RC46F.CDS.161_CDS
2. dTDP-4-dehydrorhamnose reductase, reversible, EC 1.1.1.133
   dTDP-4-dehydro-6-deoxy-L-mannose(2-) + proton + Nicotinamide adenine dinucleotide phosphate - reduced <-> dTDP-L-rhamnose + Nicotinamide adenine dinucleotide phosphate  (cytosol)
   Genes: (Eggerthella_lenta_RC46F.CDS.1383_CDS or Eggerthella_lenta_RC46F.CDS.1383) or (Eggerthella_lenta_RC46F.CDS.1383 or Eggerthella_lenta_RC46F.CDS.1383_CDS)
Subsystem: Lipopolysaccharide biosynthesis

1. [Protein]-L-serine epimerase
   Protein serine <-> [Protein]-D-serine  (cytosol)
   Genes: Eggerthella_lenta_RC46F.CDS.1507_CDS or Eggerthella_lenta_RC46F.CDS.1507
2. ATP:protein-L-histidine N(pi)-phosphotransferase
   ATP + Protein histidine -> ADP + proton + Protein N-pros-phosphohistidine  (cytosol)
   Genes: Eggerthella_lenta_RC46F.CDS.948_CDS or Eggerthella_lenta_RC46F.CDS.948
Subsystem: Histone phosphorylation

1. myo-Inositol-hexakisphosphate 6-phosphohydrolase
   Water + myo-inositol hexakisphosphate(12-) <-> myo-inositol 1,3,4,5,6-pentakisphosphate(10-) + hydrogenphosphate  (cytosol)
   Genes: Eggerthella_lenta_RC46F.CDS.312_CDS or Eggerthella_lenta_RC46F.CDS.312 or Eggerthella_lenta_RC46F.CDS.508 or Eggerthella_lenta_RC46F.CDS.508_CDS
Subsystem: Inositol phosphate metabolism

1. cis-2-Methyl-5-isopropylhexa-2,5-dienal dehydrogenase
   cis-2-Methyl-5-isopropylhexa-2,5-dienal + Water + Nicotinamide adenine dinucleotide <-> cis-2-Methyl-5-isopropylhexa-2,5-dienoic acid + 2 proton + Nicotinamide adenine dinucleotide - reduced  (cytosol)
   Genes: Eggerthella_lenta_RC46F.CDS.2949_CDS or Eggerthella_lenta_RC46F.CDS.2949
2. trans-2-Methyl-5-isopropylhexa-2,5-dienal dehydrogenase
   Water + Nicotinamide adenine dinucleotide + trans-2-Methyl-5-isopropylhexa-2,5-dienal <-> 2 proton + Nicotinamide adenine dinucleotide - reduced + trans-2-Methyl-5-isopropylhexa-2,5-dienoic acid  (cytosol)
   Genes: Eggerthella_lenta_RC46F.CDS.2949_CDS or Eggerthella_lenta_RC46F.CDS.2949
Subsystem: Limonene and pinene degradation

1. (Z)-phenylacetaldehyde-oxime hydro-lyase
   (Z)-Phenylacetaldehyde oxime <-> Benzyl cyanide + Water  (cytosol)
   Genes: Eggerthella_lenta_RC46F.CDS.1986_CDS or Eggerthella_lenta_RC46F.CDS.1986
Subsystem: Cyanoamino acid metabolism

1. phosphonoacetaldehyde hydrolase, EC 3.11.1.1
   Water + Phosphonoacetaldehyde -> Acetaldehyde + hydrogenphosphate  (cytosol)
   Genes: Eggerthella_lenta_RC46F.CDS.2212 or Eggerthella_lenta_RC46F.CDS.2212_CDS
Subsystem: Aminophosphonate metabolism

1. Inorganic Diphosphatase, EC 3.6.1.1
   Water + Diphosphate -> proton + 2 hydrogenphosphate  (cytosol)
   Genes: Eggerthella_lenta_RC46F.CDS.1104 or Eggerthella_lenta_RC46F.CDS.1104_CDS
Subsystem: Oxidative phosphorylation

1. Sedoheptulose 1,7-bisphosphate 1-phosphohydrolase
   Water + Sedoheptulose 1,7-bisphosphate -> hydrogenphosphate + Sedoheptulose 7-phosphate  (cytosol)
   Genes: Eggerthella_lenta_RC46F.CDS.402_CDS or Eggerthella_lenta_RC46F.CDS.402
Subsystem: Carbon fixation in photosynthetic organisms

1. S-Adenosyl-L-methionine:unsaturated-phospholipid methyltransferase
   S-Adenosyl-L-methionine + Phospholipid olefinic fatty acid <-> S-Adenosyl-L-homocysteine + proton + Phospholipid methylene fatty acid  (cytosol)
   Genes: Eggerthella_lenta_RC46F.CDS.3000 or Eggerthella_lenta_RC46F.CDS.3000_CDS
Subsystem: Isoquinoline alkaloid biosynthesis

1. Selenophosphate Synthase, EC 2.7.9.3
   ATP + Water + Selenide -> AMP + hydrogenphosphate + Selenophosphate  (cytosol)
   Genes: Eggerthella_lenta_RC46F.CDS.995_CDS or Eggerthella_lenta_RC46F.CDS.996 or Eggerthella_lenta_RC46F.CDS.995 or Eggerthella_lenta_RC46F.CDS.996_CDS
Subsystem: Selenoamino acid metabolism

1. L-arginine:taurine amidinotransferase
   L-arginine + Taurine <-> Ornithine + Taurocyamine  (cytosol)
   Genes: Eggerthella_lenta_RC46F.CDS.2647_CDS or Eggerthella_lenta_RC46F.CDS.2647
Subsystem: Taurine and hypotaurine metabolism

1. hydrogen peroxide reductase (thioredoxin), EC 1.11.1.7
   Hydrogen peroxide + Reduced thioredoxin -> 2 Water + Oxidized thioredoxin  (cytosol)
   Genes: Eggerthella_lenta_RC46F.CDS.2516 or Eggerthella_lenta_RC46F.CDS.2516_CDS
2. Hydrogen-Peroxide:Hydrogen-Peroxide Oxidoreductase Ec:1.11.1.6
   2 Hydrogen peroxide -> 2 Water + O2  (cytosol)
   Genes: (Eggerthella_lenta_RC46F.CDS.2979_CDS or Eggerthella_lenta_RC46F.CDS.2979) or (Eggerthella_lenta_RC46F.CDS.2979 or Eggerthella_lenta_RC46F.CDS.2979_CDS)
Subsystem: ROS detoxification

1. Alcohol Dehydrogenase Bile Acid Biosynthesis
   Nicotinamide adenine dinucleotide + 5beta-cholestane-3alpha,7alpha,26-triol <-> proton + Nicotinamide adenine dinucleotide - reduced + 3alpha,7alpha-dihydroxy-5beta-cholestan-26-al  (cytosol)
   Genes: Eggerthella_lenta_RC46F.CDS.171_CDS or Eggerthella_lenta_RC46F.CDS.171
Subsystem: Bile acid synthesis